L-serine biosynthesis in Aeromicrobium phoceense

Class: Amino-acid biosynthesis. Proteins placed by automatic annotation (unreviewed entries).

Sub-pathway: L-serine from 3-phospho-D-glycerate
Step 1 of 3: phosphoglycerate dehydrogenase (EC 1.1.1.95); 2-oxoglutarate reductase (EC 1.1.1.399). Genes: serA (H1W00_03675, A0A838XFX6)
  (2R)-3-phosphoglycerate + NAD(+) = 3-phosphooxypyruvate + NADH + H(+) [RHEA:12641]
  (R)-2-hydroxyglutarate + NAD(+) = 2-oxoglutarate + NADH + H(+) [RHEA:49612]
Step 2 of 3: phosphoserine transaminase (EC 2.6.1.52). Genes: serC (H1W00_01175, A0A838XEH3)
  O-phospho-L-serine + 2-oxoglutarate = 3-phosphooxypyruvate + L-glutamate [RHEA:14329]
  4-(phosphooxy)-L-threonine + 2-oxoglutarate = (R)-3-hydroxy-2-oxo-4-phosphooxybutanoate + L-glutamate [RHEA:16573]
Step 3 of 3: phosphoserine phosphatase (EC 3.1.3.3). Genes: serB (H1W00_10330, A0A838XIR6)
  O-phospho-L-serine + H2O = L-serine + phosphate [RHEA:21208]
  O-phospho-D-serine + H2O = D-serine + phosphate [RHEA:24873]
